# Quorum sensing - Streptomyces violascens
KEGG pathway svio02024
Organism: Streptomyces violascens (Prokaryotes > Bacteria > Actinomycetota > Streptomyces)
Projected from a reference pathway through KEGG orthologs, so not all of it need apply to this organism.
Class: Cellular Processes > Cellular community - prokaryotes

Quorum sensing (QS) is a regulatory system that allows bacteria to share information about cell density and adjust gene expression accordingly. All QS bacteria produce and release chemical signal molecules called autoinducers (AIs) that increase in concentration as a function of cell density. The most commonly studied AIs belong to one of the following three categories: acylated homoserine lactones, also referred to as AI-1, used by Gram-negative bacteria; peptide signals, used by Gram-positive bacteria; and AI-2, used by both Gram-negative and Gram-positive bacteria. QS can be divided into at least 4 steps: production of AIs by the bacterial cell; release of AIs, either actively or passively, into the surrounding environment; recognition of AIs by specific receptors; and leading to changes in gene regulation once they exceed a threshold concentration. The processes controlled by QS include virulence, competence, conjugation, antibiotic production, motility, sporulation, and biofilm formation.

Genes:
* HWN34_24435: anthranilate synthase component I [K01657; EC 4.1.3.27]
* HWN34_19165: peptidoglycan DD-metalloendopeptidase family protein [K08642; EC 3.4.24.-]
* HWN34_24065: 3-deoxy-7-phosphoheptulonate synthase class II [K01626; EC 2.5.1.54]
* HWN34_24055: phenazine-specific anthranilate synthase [K13063; EC 2.6.1.86]
* HWN34_05675: response regulator [K07667]
* HWN34_07515: response regulator transcription factor [K07667]
* HWN34_01605: glutamate decarboxylase [K01580; EC 4.1.1.15]
* HWN34_23260: glutamate decarboxylase [K01580; EC 4.1.1.15]
* HWN34_11855: ABC transporter substrate-binding protein [K01999]
* HWN34_24625: branched-chain amino acid ABC transporter substrate-binding protein [K01999]
* HWN34_29720: ABC transporter substrate-binding protein [K01999]
* HWN34_24620: branched-chain amino acid ABC transporter permease [K01997]
* HWN34_29715: ABC transporter permease [K01997, K01998]
* HWN34_24615: branched-chain amino acid ABC transporter permease [K01998]
* HWN34_24610: ABC transporter ATP-binding protein [K01995]
* HWN34_29710: ATP-binding cassette domain-containing protein [K01995]
* HWN34_24605: ABC transporter ATP-binding protein [K01996]
* HWN34_29705: ABC transporter ATP-binding protein [K01996]
* HWN34_02620: long-chain fatty acid--CoA ligase [K01897; EC 6.2.1.3]
* HWN34_02910: long-chain fatty acid--CoA ligase [K01897; EC 6.2.1.3]
* HWN34_18250: AMP-binding protein [K01897; EC 6.2.1.3]
* HWN34_22090: long-chain fatty acid--CoA ligase [K01897; EC 6.2.1.3]
* HWN34_23990: long-chain fatty acid--CoA ligase [K01897; EC 6.2.1.3]
* HWN34_25915: AMP-binding protein [K01897; EC 6.2.1.3]
* HWN34_14055: Crp/Fnr family transcriptional regulator [K10914]
* HWN34_18840: Crp/Fnr family transcriptional regulator [K10914]
* HWN34_20065: SUMF1/EgtB/PvdO family nonheme iron enzyme [K20333]
* ribD (HWN34_27270): bifunctional diaminohydroxyphosphoribosylaminopyrimidine deaminase/5-amino-6-(5-phosphoribosylamino)uracil reductase RibD [K11752; EC 3.5.4.26, 1.1.1.193]
* HWN34_09160: ABC transporter substrate-binding protein [K15580]
* HWN34_09185: ABC transporter substrate-binding protein [K15580]
* HWN34_09155: ABC transporter permease [K15581]
* HWN34_09180: ABC transporter permease [K15581]
* HWN34_09150: ABC transporter permease [K15582]
* HWN34_09175: ABC transporter permease [K15582]
* HWN34_09145: ABC transporter ATP-binding protein [K15583]
* HWN34_09170: ABC transporter ATP-binding protein [K15583]
* HWN34_09140: dipeptide ABC transporter ATP-binding protein [K10823]
* HWN34_09165: dipeptide ABC transporter ATP-binding protein [K10823]
* HWN34_00520: ABC transporter substrate-binding protein [K02035]
* HWN34_04980: ABC transporter substrate-binding protein [K02035]
* HWN34_06350: ABC transporter substrate-binding protein [K02035]
* HWN34_06470: ABC transporter substrate-binding protein [K02035]
* HWN34_07450: ABC transporter substrate-binding protein [K02035]
* HWN34_13310: ABC transporter substrate-binding protein [K02035]
* HWN34_26130: peptide-binding protein [K02035]
* HWN34_27715: peptide-binding protein [K02035]
* HWN34_29275: peptide ABC transporter permease [K02035]
* HWN34_29430: ABC transporter substrate-binding protein [K02035]
* HWN34_00515: ABC transporter permease [K02033]
* HWN34_04970: ABC transporter permease [K02033]
* HWN34_06355: ABC transporter permease [K02033]
* HWN34_06465: ABC transporter permease [K02033]
* HWN34_07445: ABC transporter permease [K02033]
* HWN34_13305: ABC transporter permease subunit [K02033, K02034]
* HWN34_28940: ABC transporter permease [K02033]
* HWN34_29280: ABC transporter permease [K02033]
* HWN34_29435: ABC transporter permease [K02033]
* HWN34_00510: ABC transporter permease [K02034]
* HWN34_04965: ABC transporter permease [K02034]
* HWN34_06360: ABC transporter permease [K02034]
* HWN34_06460: ABC transporter permease [K02034]
* HWN34_07440: ABC transporter permease [K02034]
* HWN34_28935: dipeptide/oligopeptide/nickel ABC transporter permease/ATP-binding protein [K02031, K02034]
* HWN34_29285: ABC transporter permease [K02034]
* HWN34_29440: ABC transporter permease [K02034]
* HWN34_00505: ABC transporter ATP-binding protein [K02031]
* HWN34_04960: ABC transporter ATP-binding protein [K02031, K02032]
* HWN34_06365: ABC transporter ATP-binding protein [K02031]
* HWN34_06455: ABC transporter ATP-binding protein [K02031]
* HWN34_07435: ABC transporter ATP-binding protein [K02031]
* HWN34_29290: ABC transporter ATP-binding protein [K02031]
* HWN34_29445: ABC transporter ATP-binding protein [K02031]
* HWN34_00500: ABC transporter ATP-binding protein [K02032]
* HWN34_07430: ATP-binding cassette domain-containing protein [K02032]
* HWN34_28930: ABC transporter ATP-binding protein [K02032]
* HWN34_29450: ATP-binding cassette domain-containing protein [K02032]
* HWN34_09455: YidC/Oxa1 family membrane protein insertase [K03217]
* yidC (HWN34_15370): membrane protein insertase YidC [K03217]
* secD (HWN34_02510): protein translocase subunit SecD [K12257]
* secE (HWN34_18770): preprotein translocase subunit SecE [K03073]
* secG (HWN34_24855): preprotein translocase subunit SecG [K03075]
* secY (HWN34_18990): preprotein translocase subunit SecY [K03076]
* yajC (HWN34_26945): preprotein translocase subunit YajC [K03210]
* secA (HWN34_10125): preprotein translocase subunit SecA [K03070; EC 7.4.2.8]
* ftsY (HWN34_06815): signal recognition particle-docking protein FtsY [K03110]
* ffh (HWN34_06785): signal recognition particle protein [K03106; EC 3.6.5.4]

Compounds on the reference map, across all species:
Oxygen; Orthophosphate; Sulfate; Succinate semialdehyde; 4-Aminobutanoate; L-Noradrenaline; L-Adrenaline; L-Fucose; N-Butyryl-L-homoserine lactone; N-(3-Oxooctanoyl)homoserine lactone; N-Heptanoylhomoserine lactone; N-(3-Hydroxy-7-cis-tetradecenoyl)homoserine lactone; 2-Heptyl-3-hydroxy-quinolone; AI-2; 3',5'-Cyclic diGMP; CAI-1; N-Acyl-L-homoserine lactone; cis-11-Methyl-2-dodecenoic acid; 2-Heptyl-4(1H)-quinolone; N-(4-Coumaroyl)-L-homoserine lactone; (4S)-4-Hydroxy-5-phosphooxypentane-2,3-dione; N-(3-Hydroxybutanoyl)-L-homoserine lactone; N-Hexanoyl-L-homoserine lactone; N-(3-Oxohexanoyl)-L-homoserine lactone; N-Octanoyl-L-homoserine lactone; N-3-Hydroxyoctanoyl-L-homoserine lactone; N-3-Oxo-dodecanoyl-L-homoserine lactone; cis-2-Dodecenoic acid; AIP-1; CSP; CSP; Blp; SHP2; SHP3; cCF10; iCF10; cAD1; iAD1; ComX pheromone; PhrA pentapeptide; PhrC pentapeptide; PhrE pentapeptide; PhrF pentapeptide; PhrG pentapeptide; PhrH pentapeptide; PhrK pentapeptide; NprX peptide; PapR peptide; AIP-2; AIP-3; AIP-4; AgrD peptide; AgrD1 peptide; GBAP; R-THMF

Related pathways:
* Phenazine biosynthesis; Flagellar assembly
